Clusters of the STRING functional association network
Organism: Batrachochytrium dendrobatidis JAM81
Each line gives the genes, then the name.

F4NXS9_BATDJ, F4P238_BATDJ, F4P8M7_BATDJ, F4P9B0_BATDJ, F4PCH9_BATDJ, F4PCT5_BATDJ -> Chromosome passenger complex, and Mitotic spindle assembly
F4NS80_BATDJ, F4NTP0_BATDJ, F4NTT5_BATDJ, F4NU25_BATDJ, UBA4, F4NUD2_BATDJ, F4NUH9_BATDJ, F4NUK1_BATDJ, F4NVX1_BATDJ, F4NW08_BATDJ, F4NW11_BATDJ, F4NW81_BATDJ, F4NWF3_BATDJ, F4NWL9_BATDJ, F4NX67_BATDJ, F4NXB5_BATDJ, F4NXC4_BATDJ, F4NY15_BATDJ, F4NY41_BATDJ, F4NY58_BATDJ, F4NZ20_BATDJ, F4NZS7_BATDJ, F4P0B0_BATDJ, F4P187_BATDJ, F4P1G8_BATDJ, F4P1U9_BATDJ, F4P218_BATDJ, F4P2R2_BATDJ, F4P385_BATDJ, F4P491_BATDJ, F4P4H2_BATDJ, F4P4U7_BATDJ, F4P4U8_BATDJ, F4P5P2_BATDJ, F4P602_BATDJ, F4P6P3_BATDJ, F4P7H6_BATDJ, F4P7U8_BATDJ, F4P8A5_BATDJ, F4P8F2_BATDJ, F4P8Y8_BATDJ, F4P9M2_BATDJ, F4P9P7_BATDJ, F4PAN9_BATDJ, F4PAZ4_BATDJ, F4PB66_BATDJ, F4PBP3_BATDJ, F4PCG7_BATDJ, F4PCT6_BATDJ, F4PDN1_BATDJ, F4PDV0_BATDJ, F4PEG9_BATDJ, F4PFB2_BATDJ, F4PFK0_BATDJ, F4PFK1_BATDJ -> Mixed, incl. Ubiquitin-conjugating enzyme E2, and Ubiquitin protein ligase activity
F4NTP0_BATDJ, F4NTT5_BATDJ, F4NU25_BATDJ, UBA4, F4NUD2_BATDJ, F4NUH9_BATDJ, F4NUK1_BATDJ, F4NVX1_BATDJ, F4NW08_BATDJ, F4NW11_BATDJ, F4NWL9_BATDJ, F4NX67_BATDJ, F4NXB5_BATDJ, F4NXC4_BATDJ, F4NY15_BATDJ, F4NY41_BATDJ, F4NY58_BATDJ, F4NZ20_BATDJ, F4NZS7_BATDJ, F4P0B0_BATDJ, F4P187_BATDJ, F4P1G8_BATDJ, F4P1U9_BATDJ, F4P218_BATDJ, F4P2R2_BATDJ, F4P385_BATDJ, F4P491_BATDJ, F4P4H2_BATDJ, F4P5P2_BATDJ, F4P602_BATDJ, F4P6P3_BATDJ, F4P7H6_BATDJ, F4P7U8_BATDJ, F4P8A5_BATDJ, F4P8F2_BATDJ, F4P8Y8_BATDJ, F4P9M2_BATDJ, F4P9P7_BATDJ, F4PAN9_BATDJ, F4PAZ4_BATDJ, F4PBP3_BATDJ, F4PCG7_BATDJ, F4PCT6_BATDJ, F4PDN1_BATDJ, F4PDV0_BATDJ, F4PEG9_BATDJ, F4PFB2_BATDJ, F4PFK0_BATDJ, F4PFK1_BATDJ -> Mixed, incl. Ubiquitin-conjugating enzyme E2, and Protein sumoylation
F4NTP0_BATDJ, F4NTT5_BATDJ, F4NU25_BATDJ, UBA4, F4NUD2_BATDJ, F4NUH9_BATDJ, F4NUK1_BATDJ, F4NVX1_BATDJ, F4NW08_BATDJ, F4NW11_BATDJ, F4NWL9_BATDJ, F4NX67_BATDJ, F4NXB5_BATDJ, F4NXC4_BATDJ, F4NY15_BATDJ, F4NY41_BATDJ, F4NY58_BATDJ, F4NZ20_BATDJ, F4NZS7_BATDJ, F4P0B0_BATDJ, F4P187_BATDJ, F4P1G8_BATDJ, F4P1U9_BATDJ, F4P218_BATDJ, F4P2R2_BATDJ, F4P385_BATDJ, F4P491_BATDJ, F4P4H2_BATDJ, F4P5P2_BATDJ, F4P7H6_BATDJ, F4P7U8_BATDJ, F4P8A5_BATDJ, F4P8F2_BATDJ, F4P8Y8_BATDJ, F4P9P7_BATDJ, F4PAN9_BATDJ, F4PAZ4_BATDJ, F4PCG7_BATDJ, F4PCT6_BATDJ, F4PDN1_BATDJ, F4PDV0_BATDJ, F4PEG9_BATDJ, F4PFB2_BATDJ -> Mixed, incl. Ubiquitin-conjugating enzyme E2, and Protein sumoylation
F4NTT5_BATDJ, F4NU25_BATDJ, UBA4, F4NUD2_BATDJ, F4NUK1_BATDJ, F4NVX1_BATDJ, F4NW08_BATDJ, F4NW11_BATDJ, F4NWL9_BATDJ, F4NX67_BATDJ, F4NXC4_BATDJ, F4NY15_BATDJ, F4NY41_BATDJ, F4NY58_BATDJ, F4NZ20_BATDJ, F4NZS7_BATDJ, F4P0B0_BATDJ, F4P187_BATDJ, F4P218_BATDJ, F4P2R2_BATDJ, F4P385_BATDJ, F4P491_BATDJ, F4P5P2_BATDJ, F4P7U8_BATDJ, F4P8A5_BATDJ, F4P8Y8_BATDJ, F4P9P7_BATDJ, F4PAN9_BATDJ, F4PCG7_BATDJ, F4PDN1_BATDJ, F4PEG9_BATDJ, F4PFB2_BATDJ -> Mixed, incl. Ubiquitin-conjugating enzyme E2, and Zinc finger, RING-type, conserved site
F4NU25_BATDJ, UBA4, F4NUD2_BATDJ, F4NUK1_BATDJ, F4NVX1_BATDJ, F4NW08_BATDJ, F4NW11_BATDJ, F4NWL9_BATDJ, F4NX67_BATDJ, F4NXC4_BATDJ, F4NY41_BATDJ, F4NY58_BATDJ, F4NZ20_BATDJ, F4NZS7_BATDJ, F4P0B0_BATDJ, F4P187_BATDJ, F4P218_BATDJ, F4P2R2_BATDJ, F4P385_BATDJ, F4P5P2_BATDJ, F4P7U8_BATDJ, F4P8A5_BATDJ, F4P8Y8_BATDJ, F4P9P7_BATDJ, F4PAN9_BATDJ, F4PDN1_BATDJ, F4PEG9_BATDJ -> Ubiquitin-conjugating enzyme E2, and Ubiquitin domain
F4NU25_BATDJ, UBA4, F4NUD2_BATDJ, F4NW08_BATDJ, F4NW11_BATDJ, F4NWL9_BATDJ, F4NX67_BATDJ, F4NY58_BATDJ, F4NZ20_BATDJ, F4NZS7_BATDJ, F4P187_BATDJ, F4P218_BATDJ, F4P2R2_BATDJ, F4P385_BATDJ, F4P5P2_BATDJ, F4P7U8_BATDJ, F4P8A5_BATDJ, F4P8Y8_BATDJ, F4P9P7_BATDJ, F4PAN9_BATDJ, F4PDN1_BATDJ -> Ubiquitin conjugating enzyme activity, and Ubiquitin domain
F4NU25_BATDJ, F4NUD2_BATDJ, F4NW08_BATDJ, F4NW11_BATDJ, F4NY58_BATDJ, F4NZ20_BATDJ, F4NZS7_BATDJ, F4P187_BATDJ, F4P218_BATDJ, F4P2R2_BATDJ, F4P385_BATDJ, F4P7U8_BATDJ, F4P9P7_BATDJ, F4PAN9_BATDJ, F4PDN1_BATDJ -> Mixed, incl. Ubiquitin-conjugating enzyme, active site, and Ubiquitin domain
F4NU25_BATDJ, F4NUD2_BATDJ, F4NY58_BATDJ, F4P187_BATDJ, F4P218_BATDJ, F4PAN9_BATDJ -> Mixed, incl. APC-Cdc20 mediated degradation of Nek2A, and IBR domain
F4NW08_BATDJ, F4NW11_BATDJ, F4P385_BATDJ, F4P7U8_BATDJ, F4P9P7_BATDJ -> HULC complex, and Protein monoubiquitination
F4NWL9_BATDJ, F4NX67_BATDJ, F4P5P2_BATDJ, F4P8A5_BATDJ, F4P8Y8_BATDJ -> Ubiquitin conjugating enzyme activity
F4NTP0_BATDJ, F4NUH9_BATDJ, F4NXB5_BATDJ, F4P1G8_BATDJ, F4P1U9_BATDJ, F4P4H2_BATDJ, F4P7H6_BATDJ, F4P8F2_BATDJ, F4PAZ4_BATDJ, F4PCT6_BATDJ, F4PDV0_BATDJ -> Protein sumoylation, and deSUMOylase activity
F4NUH9_BATDJ, F4P1U9_BATDJ, F4P7H6_BATDJ, F4PAZ4_BATDJ, F4PCT6_BATDJ, F4PDV0_BATDJ -> Processing and activation of SUMO
F4NS80_BATDJ, F4NW81_BATDJ, F4NWF3_BATDJ, F4P4U7_BATDJ, F4PB66_BATDJ -> Mixed, incl. Zinc finger, UBR-type, and AKT phosphorylates targets in the cytosol
F4NRB8_BATDJ, F4NRI0_BATDJ, F4NRT0_BATDJ, F4NRV9_BATDJ, F4NSC8_BATDJ, F4NSK0_BATDJ, F4NSK9_BATDJ, F4NTK2_BATDJ, F4NTU2_BATDJ, F4NUH4_BATDJ, F4NV67_BATDJ, F4NVE3_BATDJ, F4NVL1_BATDJ, F4NVS7_BATDJ, F4NVX8_BATDJ, F4NWA0_BATDJ, F4NWI2_BATDJ, F4NWJ6_BATDJ, F4NWW1_BATDJ, F4NXC2_BATDJ, F4NY74_BATDJ, F4NZ28_BATDJ, F4NZ60_BATDJ, F4NZJ9_BATDJ, F4P113_BATDJ, F4P191_BATDJ, F4P1L7_BATDJ, F4P1V6_BATDJ, F4P1X3_BATDJ, F4P2C8_BATDJ, F4P2I8_BATDJ, F4P2Y8_BATDJ, F4P2Z3_BATDJ, F4P305_BATDJ, F4P5Z2_BATDJ, F4P6F0_BATDJ, F4P7S5_BATDJ, F4P7Z0_BATDJ, F4P823_BATDJ, F4P9D3_BATDJ, F4P9E7_BATDJ, F4P9W9_BATDJ, F4PAX7_BATDJ, F4PB16_BATDJ, F4PBE2_BATDJ, F4PC22_BATDJ, BATDEDRAFT_255, F4PD53_BATDJ, F4PDJ4_BATDJ, F4PDK6_BATDJ, F4PDP3_BATDJ, F4PDS2_BATDJ, F4PEE8_BATDJ -> Neddylation, and SKP1 component, POZ domain
F4NRB8_BATDJ, F4NRI0_BATDJ, F4NRT0_BATDJ, F4NRV9_BATDJ, F4NSC8_BATDJ, F4NSK9_BATDJ, F4NTK2_BATDJ, F4NUH4_BATDJ, F4NV67_BATDJ, F4NVE3_BATDJ, F4NVL1_BATDJ, F4NVX8_BATDJ, F4NWA0_BATDJ, F4NWI2_BATDJ, F4NWJ6_BATDJ, F4NWW1_BATDJ, F4NXC2_BATDJ, F4NY74_BATDJ, F4NZ28_BATDJ, F4NZ60_BATDJ, F4NZJ9_BATDJ, F4P113_BATDJ, F4P191_BATDJ, F4P1L7_BATDJ, F4P1V6_BATDJ, F4P1X3_BATDJ, F4P2C8_BATDJ, F4P2I8_BATDJ, F4P2Y8_BATDJ, F4P2Z3_BATDJ, F4P305_BATDJ, F4P5Z2_BATDJ, F4P6F0_BATDJ, F4P7Z0_BATDJ, F4P823_BATDJ, F4P9D3_BATDJ, F4P9E7_BATDJ, F4P9W9_BATDJ, F4PAX7_BATDJ, F4PB16_BATDJ, F4PC22_BATDJ, BATDEDRAFT_255, F4PD53_BATDJ, F4PDJ4_BATDJ, F4PDK6_BATDJ, F4PDP3_BATDJ, F4PDS2_BATDJ, F4PEE8_BATDJ -> Neddylation, and SKP1 component, POZ domain
F4NRB8_BATDJ, F4NRI0_BATDJ, F4NRT0_BATDJ, F4NRV9_BATDJ, F4NSC8_BATDJ, F4NSK9_BATDJ, F4NTK2_BATDJ, F4NUH4_BATDJ, F4NV67_BATDJ, F4NVE3_BATDJ, F4NVL1_BATDJ, F4NWA0_BATDJ, F4NWJ6_BATDJ, F4NWW1_BATDJ, F4NXC2_BATDJ, F4NY74_BATDJ, F4NZ28_BATDJ, F4NZ60_BATDJ, F4NZJ9_BATDJ, F4P113_BATDJ, F4P191_BATDJ, F4P1L7_BATDJ, F4P1V6_BATDJ, F4P2C8_BATDJ, F4P2I8_BATDJ, F4P2Y8_BATDJ, F4P2Z3_BATDJ, F4P305_BATDJ, F4P6F0_BATDJ, F4P7Z0_BATDJ, F4P823_BATDJ, F4P9D3_BATDJ, F4P9E7_BATDJ, F4PAX7_BATDJ, F4PB16_BATDJ, F4PC22_BATDJ, BATDEDRAFT_255, F4PD53_BATDJ, F4PDJ4_BATDJ, F4PDK6_BATDJ, F4PDP3_BATDJ, F4PDS2_BATDJ, F4PEE8_BATDJ -> Neddylation, and SKP1 component, POZ domain
F4NRT0_BATDJ, F4NRV9_BATDJ, F4NSK9_BATDJ, F4NUH4_BATDJ, F4NVL1_BATDJ, F4NZ28_BATDJ, F4NZ60_BATDJ, F4NZJ9_BATDJ, F4P113_BATDJ, F4P2I8_BATDJ, F4P2Y8_BATDJ, F4P305_BATDJ, F4P7Z0_BATDJ, F4P823_BATDJ, F4P9E7_BATDJ, F4PC22_BATDJ, F4PDJ4_BATDJ, F4PDK6_BATDJ, F4PDP3_BATDJ -> Mixed, incl. COP9 signalosome, and Elongin complex
F4NRT0_BATDJ, F4NRV9_BATDJ, F4NSK9_BATDJ, F4NUH4_BATDJ, F4NZ28_BATDJ, F4P2I8_BATDJ, F4P2Y8_BATDJ, F4P7Z0_BATDJ, F4P823_BATDJ, F4PDJ4_BATDJ, F4PDK6_BATDJ -> COP9 signalosome, and Elongin complex
F4NRT0_BATDJ, F4NUH4_BATDJ, F4P2I8_BATDJ, F4P7Z0_BATDJ, F4PDJ4_BATDJ, F4PDK6_BATDJ -> COP9 signalosome
F4NZJ9_BATDJ, F4P113_BATDJ, F4P9E7_BATDJ, F4PC22_BATDJ, F4PDP3_BATDJ -> Cul4-RING E3 ubiquitin ligase complex, and Division septum
F4NRB8_BATDJ, F4NRI0_BATDJ, F4NSC8_BATDJ, F4NTK2_BATDJ, F4NWA0_BATDJ, F4NWJ6_BATDJ, F4NWW1_BATDJ, F4NXC2_BATDJ, F4NY74_BATDJ, F4P191_BATDJ, F4P1L7_BATDJ, F4P1V6_BATDJ, F4P2C8_BATDJ, F4P2Z3_BATDJ, F4P6F0_BATDJ, F4P9D3_BATDJ, F4PAX7_BATDJ, F4PB16_BATDJ, BATDEDRAFT_255, F4PDS2_BATDJ, F4PEE8_BATDJ -> Mixed, incl. SCF ubiquitin ligase complex, and Protein neddylation
F4NRB8_BATDJ, F4NRI0_BATDJ, F4NTK2_BATDJ, F4NWJ6_BATDJ, F4P1L7_BATDJ, F4P1V6_BATDJ, F4P2Z3_BATDJ, F4P9D3_BATDJ, F4PAX7_BATDJ, BATDEDRAFT_255, F4PDS2_BATDJ, F4PEE8_BATDJ -> Mixed, incl. SCF ubiquitin ligase complex, and S-phase kinase-associated protein 1
F4NRB8_BATDJ, F4NWJ6_BATDJ, F4P1L7_BATDJ, F4P1V6_BATDJ, F4P2Z3_BATDJ, F4PAX7_BATDJ, F4PEE8_BATDJ -> Mixed, incl. Nuclear SCF ubiquitin ligase complex, and S-phase kinase-associated protein 1
F4NRK6_BATDJ, F4NRX1_BATDJ, F4NRX3_BATDJ, F4NT39_BATDJ, F4NU91_BATDJ, F4NUA1_BATDJ, F4NUW1_BATDJ, F4NW67_BATDJ, F4NW87_BATDJ, F4NXZ1_BATDJ, F4NY29_BATDJ, F4NYT6_BATDJ, F4NZA0_BATDJ, F4NZB7_BATDJ, F4NZL3_BATDJ, F4NZL4_BATDJ, F4NZP4_BATDJ, F4P023_BATDJ, F4P0B1_BATDJ, F4P226_BATDJ, F4P2J3_BATDJ, F4P319_BATDJ, F4P3V8_BATDJ, F4P408_BATDJ, F4P485_BATDJ, F4P530_BATDJ, F4P535_BATDJ, F4P640_BATDJ, F4P666_BATDJ, F4P679_BATDJ, F4P680_BATDJ, F4P6T6_BATDJ, F4P760_BATDJ, F4P8I6_BATDJ, F4P8K9_BATDJ, F4P8L5_BATDJ, F4PAH9_BATDJ, F4PAK9_BATDJ, F4PB34_BATDJ, F4PB63_BATDJ, F4PCH3_BATDJ, F4PCL0_BATDJ, F4PCS7_BATDJ, F4PE65_BATDJ -> TP53 Regulates Transcription of DNA Repair Genes, and RNA polymerase core enzyme binding
F4NWA0_BATDJ, F4NWW1_BATDJ, F4NXC2_BATDJ, F4NY74_BATDJ, F4P2C8_BATDJ, F4PB16_BATDJ -> Protein neddylation, and Ubiquitin carboxyl-terminal hydrolase, family 1
F4NRX1_BATDJ, F4NRX3_BATDJ, F4NT39_BATDJ, F4NUA1_BATDJ, F4NUW1_BATDJ, F4NW67_BATDJ, F4NY29_BATDJ, F4NYT6_BATDJ, F4NZA0_BATDJ, F4NZB7_BATDJ, F4NZL3_BATDJ, F4NZL4_BATDJ, F4NZP4_BATDJ, F4P023_BATDJ, F4P0B1_BATDJ, F4P226_BATDJ, F4P2J3_BATDJ, F4P319_BATDJ, F4P3V8_BATDJ, F4P408_BATDJ, F4P530_BATDJ, F4P535_BATDJ, F4P640_BATDJ, F4P679_BATDJ, F4P680_BATDJ, F4P760_BATDJ, F4P8I6_BATDJ, F4P8K9_BATDJ, F4PAK9_BATDJ, F4PB34_BATDJ, F4PCL0_BATDJ, F4PCS7_BATDJ, F4PE65_BATDJ -> RNA Polymerase II Transcription Elongation, and FACT complex
F4NRJ6_BATDJ, F4NTQ2_BATDJ, F4NVR4_BATDJ, F4NWX0_BATDJ, F4P2T7_BATDJ, F4P3A6_BATDJ -> Leucine-rich repeat, cysteine-containing subtype, and Myb domain
F4NRF2_BATDJ, F4NRM5_BATDJ, F4NRW8_BATDJ, F4NSA6_BATDJ, F4NSH7_BATDJ, F4NSI2_BATDJ, F4NT34_BATDJ, F4NTC4_BATDJ, F4NTJ1_BATDJ, F4NTL5_BATDJ, F4NTR4_BATDJ, F4NTT8_BATDJ, F4NUL6_BATDJ, F4NUN0_BATDJ, F4NV80_BATDJ, F4NVU3_BATDJ, F4NW02_BATDJ, F4NW15_BATDJ, F4NWC3_BATDJ, F4NXV1_BATDJ, F4NY46_BATDJ, F4NYT4_BATDJ, F4NZL6_BATDJ, F4NZW9_BATDJ, F4P0N8_BATDJ, F4P0V3_BATDJ, F4P0Y6_BATDJ, F4P1Q3_BATDJ, F4P2M4_BATDJ, F4P300_BATDJ, F4P3Q5_BATDJ, F4P3U0_BATDJ, PAC1, F4P414_BATDJ, F4P415_BATDJ, F4P477_BATDJ, F4P497_BATDJ, F4P4A3_BATDJ, F4P4F1_BATDJ, F4P4X3_BATDJ, F4P5P4_BATDJ, F4P6A0_BATDJ, F4P7H0_BATDJ, F4P7H8_BATDJ, F4P7K5_BATDJ, F4P7V2_BATDJ, F4P800_BATDJ, F4P899_BATDJ, F4P8A2_BATDJ, F4P8A9_BATDJ, F4P8Z2_BATDJ, F4P9W6_BATDJ, F4PAB4_BATDJ, F4PAH8_BATDJ, F4PAL2_BATDJ, F4PBJ8_BATDJ, F4PDA3_BATDJ, F4PEI1_BATDJ, F4PEK1_BATDJ -> Dynein complex, and Structural constituent of cytoskeleton
F4NRX3_BATDJ, F4NT39_BATDJ, F4NUW1_BATDJ, F4NW67_BATDJ, F4NY29_BATDJ, F4NYT6_BATDJ, F4NZA0_BATDJ, F4NZL3_BATDJ, F4NZL4_BATDJ, F4NZP4_BATDJ, F4P0B1_BATDJ, F4P226_BATDJ, F4P2J3_BATDJ, F4P319_BATDJ, F4P3V8_BATDJ, F4P408_BATDJ, F4P530_BATDJ, F4P535_BATDJ, F4P640_BATDJ, F4P679_BATDJ, F4P680_BATDJ, F4P8I6_BATDJ, F4P8K9_BATDJ, F4PAK9_BATDJ, F4PB34_BATDJ, F4PCL0_BATDJ, F4PCS7_BATDJ, F4PE65_BATDJ -> RNA Polymerase II Transcription Elongation, and FACT complex
F4NRF2_BATDJ, F4NRM5_BATDJ, F4NRW8_BATDJ, F4NSA6_BATDJ, F4NSH7_BATDJ, F4NSI2_BATDJ, F4NT34_BATDJ, F4NTC4_BATDJ, F4NTJ1_BATDJ, F4NTL5_BATDJ, F4NTR4_BATDJ, F4NTT8_BATDJ, F4NUN0_BATDJ, F4NV80_BATDJ, F4NVU3_BATDJ, F4NW02_BATDJ, F4NW15_BATDJ, F4NWC3_BATDJ, F4NY46_BATDJ, F4NYT4_BATDJ, F4NZL6_BATDJ, F4NZW9_BATDJ, F4P0N8_BATDJ, F4P0V3_BATDJ, F4P0Y6_BATDJ, F4P1Q3_BATDJ, F4P2M4_BATDJ, F4P3Q5_BATDJ, F4P3U0_BATDJ, F4P414_BATDJ, F4P415_BATDJ, F4P477_BATDJ, F4P497_BATDJ, F4P4A3_BATDJ, F4P4F1_BATDJ, F4P4X3_BATDJ, F4P5P4_BATDJ, F4P6A0_BATDJ, F4P7H0_BATDJ, F4P7H8_BATDJ, F4P800_BATDJ, F4P899_BATDJ, F4P8A2_BATDJ, F4P8A9_BATDJ, F4P8Z2_BATDJ, F4P9W6_BATDJ, F4PAH8_BATDJ, F4PAL2_BATDJ, F4PBJ8_BATDJ, F4PDA3_BATDJ, F4PEI1_BATDJ, F4PEK1_BATDJ -> Dynein complex, and Structural constituent of cytoskeleton
F4NRF2_BATDJ, F4NRM5_BATDJ, F4NRW8_BATDJ, F4NSH7_BATDJ, F4NT34_BATDJ, F4NTC4_BATDJ, F4NTJ1_BATDJ, F4NTL5_BATDJ, F4NTT8_BATDJ, F4NUN0_BATDJ, F4NV80_BATDJ, F4NVU3_BATDJ, F4NW02_BATDJ, F4NW15_BATDJ, F4NWC3_BATDJ, F4NY46_BATDJ, F4NYT4_BATDJ, F4NZL6_BATDJ, F4NZW9_BATDJ, F4P0N8_BATDJ, F4P0V3_BATDJ, F4P1Q3_BATDJ, F4P2M4_BATDJ, F4P3U0_BATDJ, F4P414_BATDJ, F4P415_BATDJ, F4P477_BATDJ, F4P497_BATDJ, F4P4A3_BATDJ, F4P4F1_BATDJ, F4P4X3_BATDJ, F4P5P4_BATDJ, F4P6A0_BATDJ, F4P7H0_BATDJ, F4P7H8_BATDJ, F4P800_BATDJ, F4P8Z2_BATDJ, F4P9W6_BATDJ, F4PAH8_BATDJ, F4PAL2_BATDJ, F4PBJ8_BATDJ, F4PDA3_BATDJ, F4PEI1_BATDJ, F4PEK1_BATDJ -> Dynein complex, and Structural constituent of cytoskeleton
F4NRM5_BATDJ, F4NRW8_BATDJ, F4NT34_BATDJ, F4NTC4_BATDJ, F4NV80_BATDJ, F4NWC3_BATDJ, F4NY46_BATDJ, F4NZW9_BATDJ, F4P0V3_BATDJ, F4P2M4_BATDJ, F4P3U0_BATDJ, F4P415_BATDJ, F4P477_BATDJ, F4P497_BATDJ, F4P4A3_BATDJ, F4P7H0_BATDJ, F4P7H8_BATDJ, F4P800_BATDJ, F4P9W6_BATDJ, F4PDA3_BATDJ, F4PEI1_BATDJ -> Cytoplasmic dynein complex, and Tubulin/FtsZ family, GTPase domain
F4NRW8_BATDJ, F4NT34_BATDJ, F4NTC4_BATDJ, F4NV80_BATDJ, F4NY46_BATDJ, F4NZW9_BATDJ, F4P0V3_BATDJ, F4P2M4_BATDJ, F4P477_BATDJ, F4P800_BATDJ, F4PDA3_BATDJ, F4PEI1_BATDJ -> Cytoplasmic dynein complex
F4NRW8_BATDJ, F4NTC4_BATDJ, F4NV80_BATDJ, F4P2M4_BATDJ, F4P477_BATDJ -> Cytoplasmic dynein complex
F4NT34_BATDJ, F4NY46_BATDJ, F4NZW9_BATDJ, F4P0V3_BATDJ, F4P800_BATDJ, F4PDA3_BATDJ -> Cytoplasmic dynein complex
F4NRX3_BATDJ, F4NT39_BATDJ, F4NW67_BATDJ, F4NY29_BATDJ, F4NYT6_BATDJ, F4NZA0_BATDJ, F4NZL3_BATDJ, F4NZL4_BATDJ, F4NZP4_BATDJ, F4P0B1_BATDJ, F4P226_BATDJ, F4P2J3_BATDJ, F4P408_BATDJ, F4P530_BATDJ, F4P640_BATDJ, F4P679_BATDJ, F4P8K9_BATDJ, F4PAK9_BATDJ, F4PB34_BATDJ, F4PCL0_BATDJ, F4PCS7_BATDJ, F4PE65_BATDJ -> RNA Polymerase II Transcription Elongation
F4NRM5_BATDJ, F4NWC3_BATDJ, F4P497_BATDJ, F4P4A3_BATDJ, F4P7H8_BATDJ, F4P9W6_BATDJ -> Tubulin/FtsZ-like, C-terminal domain, and P-loop containing dynein motor region
F4NRX3_BATDJ, F4NT39_BATDJ, F4NY29_BATDJ, F4NYT6_BATDJ, F4NZA0_BATDJ, F4NZL4_BATDJ, F4NZP4_BATDJ, F4P0B1_BATDJ, F4P226_BATDJ, F4P2J3_BATDJ, F4P530_BATDJ, F4P640_BATDJ, F4P679_BATDJ, F4P8K9_BATDJ, F4PCL0_BATDJ, F4PCS7_BATDJ, F4PE65_BATDJ -> Transcription elongation factor complex, and RNA polymerase II, core complex
F4NRF2_BATDJ, F4NSH7_BATDJ, F4NTL5_BATDJ, F4NTT8_BATDJ, F4NUN0_BATDJ, F4NVU3_BATDJ, F4NW02_BATDJ, F4NW15_BATDJ, F4NZL6_BATDJ, F4P0N8_BATDJ, F4P1Q3_BATDJ, F4P414_BATDJ, F4P4X3_BATDJ, F4P5P4_BATDJ, F4P6A0_BATDJ, F4PAH8_BATDJ, F4PAL2_BATDJ, F4PBJ8_BATDJ, F4PEK1_BATDJ -> Mixed, incl. Dynactin complex, and Dynein heavy chain 3, AAA+ lid domain
